Carbohydrate-active enzymes of one genome, by CAZy family (locus or protein name [GenBank protein]).
Glycoside Hydrolases (GH) in 54 proteins; GlycosylTransferases (GT) in 47 proteins; Carbohydrate Esterases (CE) in 6 proteins; Carbohydrate-Binding Modules (CBM) in 8 proteins

GH1 (2): C9E37_05025 [QCN57968.1]; C9E37_06080 [QCN62240.1]
GH2 (2): C9E37_23365 (LacZ) [QCN61188.1]; C9E37_04135 [QCN57817.1]
GH3 (2): C9E37_17455 [QCN60152.1]; C9E37_09155 [QCN58719.1]
GH4 (3): C9E37_12265 [QCN59252.1]; C9E37_00320 [QCN57121.1]; C9E37_26940 [QCN61826.1]
GH8 (1): C9E37_01470 [QCN57331.1]
GH13 (5): C9E37_15270 (fragment) [QCN59772.1]; C9E37_01210 [QCN57285.1]; C9E37_26270 (TreC) [QCN61706.1]; C9E37_15265 (fragment) [QCN59771.1]; C9E37_11050 [QCN59037.1]
GH23 (4): C9E37_06925 [QCN58306.1]; C9E37_25545 [QCN61581.1]; C9E37_16365 [QCN59956.1]; C9E37_04655 [QCN57899.1]
GH23+CBM50+CBM50 (1): C9E37_24345 [QCN61361.1]
GH24 (11): C9E37_19520 [QCN60506.1]; C9E37_09430 [QCN58770.1]; C9E37_13290 [QCN59432.1]; C9E37_14860 [QCN59701.1]; C9E37_20985 [QCN60767.1]; C9E37_06510 (fragment) [QCN58235.1]; C9E37_17200 [QCN60106.1]; C9E37_10645 [QCN58969.1]; C9E37_18885 [QCN60393.1]; C9E37_13655 [QCN59488.1]; C9E37_15810 [QCN59867.1]
GH25 (1): C9E37_09725 [QCN58822.1]
GH31 (2): C9E37_00780 [QCN57203.1]; C9E37_28350 [QCN62078.1]
GH32 (1): C9E37_07915 [QCN58487.1]
GH37 (1): C9E37_01540 (TreF) [QCN57342.1]
GH63 (1): C9E37_04175 [QCN57823.1]
GH65 (1): C9E37_15230 [QCN59765.1]
GH73 (1): C9E37_17590 (FlgJ) [QCN60179.1]
GH77 (1): C9E37_02295 [QCN57486.1]
GH102 (1): C9E37_05580 [QCN58066.1]
GH103 (1): C9E37_06155 [QCN58173.1]
GH104 (1): C9E37_16735 [QCN60020.1]
GH127 (1): C9E37_01180 [QCN57279.1]
GH186 (2): C9E37_17755 (MdoG) [QCN62355.1]; C9E37_14515 (MdoD) [QCN59640.1]
GHnc (4): C9E37_00560 (EtgA) [QCN57164.1]; C9E37_01215 [QCN57286.1]; C9E37_05355 [QCN58027.1]; C9E37_17510 [QCN60163.1]
GT1 (1): C9E37_18045 [QCN60253.1]
GT2 (10): C9E37_01920 [QCN57413.1]; C9E37_08460 [QCN58590.1]; C9E37_09940 [QCN58861.1]; C9E37_17750 [QCN60209.1]; C9E37_09960 [QCN58865.1]; C9E37_10035 [QCN58880.1]; C9E37_18580 (PgaC) [QCN60339.1]; C9E37_00980 [QCN57241.1]; C9E37_01460 (BcsA) [QCN57329.1]; C9E37_10045 [QCN58882.1]
GT4 (6): C9E37_09985 (WcaI) [QCN58870.1]; C9E37_00915 [QCN57228.1]; C9E37_10060 [QCN58884.1]; C9E37_29170 [QCN62465.1]; C9E37_10015 (WcaL) [QCN58876.1]; C9E37_00940 [QCN57233.1]
GT5 (1): C9E37_02215 [QCN57470.1]
GT8 (2): C9E37_00935 [QCN57232.1]; C9E37_00925 [QCN57230.1]
GT9 (3): C9E37_00955 [QCN57236.1]; C9E37_00950 [QCN57235.1]; C9E37_00910 [QCN57227.1]
GT19 (1): C9E37_24495 [QCN61383.1]
GT20 (1): C9E37_11375 [QCN59090.1]
GT26 (1): C9E37_28800 [QCN62152.1]
GT28 (1): C9E37_24995 (MurG) [QCN61479.1]
GT30 (1): C9E37_00905 [QCN57226.1]
GT35 (2): C9E37_02290 [QCN57485.1]; C9E37_02220 [QCN57471.1]
GT44 (3): C9E37_04540 [QCN57885.1]; C9E37_04535 (fragment) [QCN57884.1]; C9E37_29590 (ToxB) [QCN62527.1]
GT51 (4): C9E37_07125 [QCN58346.1]; C9E37_02415 [QCN57508.1]; C9E37_24665 (MrcB) [QCN61416.1]; C9E37_03285 [QCN57665.1]
GT56 (1): C9E37_28810 [QCN62154.1]
GT83 (1): C9E37_08445 [QCN58587.1]
GT119 (2): C9E37_21855 [QCN60911.1]; C9E37_25000 [QCN61480.1]
GT120 (1): C9E37_28805 [QCN62153.1]
GT121 (1): C9E37_00945 [QCN57234.1]
GTnc (4): C9E37_22270 (NfrB) [QCN60988.1]; C9E37_09950 (WcaC) [QCN58863.1]; C9E37_20855 (NleB) [QCN60745.1]; C9E37_04555 [QCN57887.1]
CE4+GH153 (1): C9E37_18575 [QCN60338.1]
CE8 (1): C9E37_21105 [QCN60786.1]
CE9 (2): C9E37_04470 (NagA) [QCN57874.1]; C9E37_21655 [QCN60883.1]
CE11 (1): C9E37_24965 (LpxC) [QCN61473.1]
CEnc (1): C9E37_26010 [QCN62427.1]
CBM34+GH13 (1): C9E37_23055 [QCN61132.1]
CBM48+GH13 (2): C9E37_02205 [QCN57468.1]; C9E37_02200 [QCN57467.1]
CBM50 (4): C9E37_05960 [QCN58139.1]; C9E37_06350 [QCN58207.1]; C9E37_11575 [QCN59127.1]; C9E37_05215 [QCN58003.1]

The entry described above is Escherichia coli 108.